Aminoacyl-tRNA biosynthesis - Pseudobdellovibrio exovorus
KEGG pathway bex00970
Organism: Pseudobdellovibrio exovorus (Prokaryotes > Bacteria > Bdellovibrionota > Pseudobdellovibrio)
Derived from the reference map by orthology, which does not show that the pathway is active here.
Only part of this genome's gene assignments is listed here.
Class: Genetic Information Processing > Translation

## Reactions
- L-Tyrosine => L-Tyrosyl-tRNA(Tyr). ATP + L-Tyrosine + tRNA(Tyr) <=> AMP + Diphosphate + L-Tyrosyl-tRNA(Tyr) (R02918, EC 6.1.1.1). Catalysed by tyrosyl-tRNA synthetase: A11Q_1700.
- L-Alanine => L-Alanyl-tRNA. ATP + L-Alanine + tRNA(Ala) <=> AMP + Diphosphate + L-Alanyl-tRNA (R03038, EC 6.1.1.7). Catalysed by alanyl-tRNA synthetase: A11Q_551.
- L-Arginine => L-Arginyl-tRNA(Arg). ATP + L-Arginine + tRNA(Arg) <=> AMP + Diphosphate + L-Arginyl-tRNA(Arg) (R03646, EC 6.1.1.19). Catalysed by arginyl-tRNA synthetase: A11Q_700.
- L-Asparagine => L-Asparaginyl-tRNA(Asn). ATP + L-Asparagine + tRNA(Asn) <=> AMP + Diphosphate + L-Asparaginyl-tRNA(Asn) (R03648, EC 6.1.1.22). Catalysed by asparaginyl-tRNA synthetase: A11Q_2560.
- L-Asparaginyl-tRNA(Asn) => L-Aspartyl-tRNA(Asn). L-Asparaginyl-tRNA(Asn) + L-Glutamate + Orthophosphate + ADP <=> L-Aspartyl-tRNA(Asn) + L-Glutamine + ATP + H2O (R04212, EC 6.3.5.6). Catalysed by aspartyl-tRNA(Asn)/glutamyl-tRNA(Gln) amidotransferase subunit A: A11Q_71; aspartyl-tRNA(Asn)/glutamyl-tRNA(Gln) amidotransferase subunit B: A11Q_72; aspartyl-tRNA(Asn)/glutamyl-tRNA(Gln) amidotransferase subunit C: A11Q_70.
- L-Cysteine => L-Cysteinyl-tRNA(Cys). ATP + L-Cysteine + tRNA(Cys) <=> AMP + Diphosphate + L-Cysteinyl-tRNA(Cys) (R03650, EC 6.1.1.16). Catalysed by cysteinyl-tRNA synthetase: A11Q_1031.
- Glutaminyl-tRNA => L-Glutamyl-tRNA(Gln). Glutaminyl-tRNA + L-Glutamate + Orthophosphate + ADP <=> L-Glutamyl-tRNA(Gln) + L-Glutamine + ATP + H2O (R03905, EC 6.3.5.7). Catalysed by aspartyl-tRNA(Asn)/glutamyl-tRNA(Gln) amidotransferase subunit A: A11Q_71; aspartyl-tRNA(Asn)/glutamyl-tRNA(Gln) amidotransferase subunit B: A11Q_72; aspartyl-tRNA(Asn)/glutamyl-tRNA(Gln) amidotransferase subunit C: A11Q_70.
- Glycine => Glycyl-tRNA(Gly). ATP + Glycine + tRNA(Gly) <=> AMP + Diphosphate + Glycyl-tRNA(Gly) (R03654, EC 6.1.1.14). Catalysed by glycyl-tRNA synthetase: A11Q_894.
- L-Histidine => L-Histidyl-tRNA(His). ATP + L-Histidine + tRNA(His) <=> AMP + Diphosphate + L-Histidyl-tRNA(His) (R03655, EC 6.1.1.21). Catalysed by histidyl-tRNA synthetase: A11Q_857.
- L-Isoleucine => L-Isoleucyl-tRNA(Ile). ATP + L-Isoleucine + tRNA(Ile) <=> AMP + Diphosphate + L-Isoleucyl-tRNA(Ile) (R03656, EC 6.1.1.5). Catalysed by isoleucyl-tRNA synthetase: A11Q_2116.
- L-Leucine => L-Leucyl-tRNA. ATP + L-Leucine + tRNA(Leu) <=> AMP + Diphosphate + L-Leucyl-tRNA (R03657, EC 6.1.1.4). Catalysed by leucyl-tRNA synthetase: A11Q_2231.
- L-Lysine => L-Lysyl-tRNA. ATP + L-Lysine + tRNA(Lys) <=> AMP + Diphosphate + L-Lysyl-tRNA (R03658, EC 6.1.1.6). Catalysed by lysyl-tRNA synthetase, class II: A11Q_1022.
- L-Methionine => L-Methionyl-tRNA. ATP + L-Methionine + tRNA(Met) <=> AMP + Diphosphate + L-Methionyl-tRNA (R03659, EC 6.1.1.10). Catalysed by methionyl-tRNA synthetase: A11Q_1186, A11Q_1449.
- L-Phenylalanine => L-Phenylalanyl-tRNA(Phe). ATP + L-Phenylalanine + tRNA(Phe) <=> AMP + Diphosphate + L-Phenylalanyl-tRNA(Phe) (R03660, EC 6.1.1.20). Catalysed by phenylalanyl-tRNA synthetase alpha chain: A11Q_1491; phenylalanyl-tRNA synthetase beta chain: A11Q_1490.
- L-Proline => L-Prolyl-tRNA(Pro). ATP + L-Proline + tRNA(Pro) <=> AMP + Diphosphate + L-Prolyl-tRNA(Pro) (R03661, EC 6.1.1.15). Catalysed by prolyl-tRNA synthetase: A11Q_1929.
- L-Serine => L-Seryl-tRNA(Ser). ATP + L-Serine + tRNA(Ser) <=> AMP + Diphosphate + L-Seryl-tRNA(Ser) (R03662, EC 6.1.1.11). Catalysed by seryl-tRNA synthetase: A11Q_89.
- L-Threonine => L-Threonyl-tRNA(Thr). ATP + L-Threonine + tRNA(Thr) <=> AMP + Diphosphate + L-Threonyl-tRNA(Thr) (R03663, EC 6.1.1.3). Catalysed by threonyl-tRNA synthetase: A11Q_1506.
- L-Tryptophan => L-Tryptophanyl-tRNA(Trp). ATP + L-Tryptophan + tRNA(Trp) <=> AMP + Diphosphate + L-Tryptophanyl-tRNA(Trp) (R03664, EC 6.1.1.2). Catalysed by tryptophanyl-tRNA synthetase: A11Q_1236.
- L-Valine => L-Valyl-tRNA(Val). ATP + L-Valine + tRNA(Val) <=> AMP + Diphosphate + L-Valyl-tRNA(Val) (R03665, EC 6.1.1.9). Catalysed by valyl-tRNA synthetase: A11Q_522.
- L-Aspartate => L-Aspartyl-tRNA(Asp). tRNA(Asp) + L-Aspartate + ATP <=> L-Aspartyl-tRNA(Asp) + Diphosphate + AMP (R05577, EC 6.1.1.12). Catalysed by aspartyl-tRNA synthetase: A11Q_620.
- L-Glutamate => L-Glutamyl-tRNA(Glu). tRNA(Glu) + L-Glutamate + ATP <=> L-Glutamyl-tRNA(Glu) + Diphosphate + AMP (R05578, EC 6.1.1.17). Catalysed by glutamyl-tRNA synthetase: A11Q_1030.
- L-Serine => L-Seryl-tRNA(Sec). ATP + L-Serine + tRNA(Sec) <=> AMP + Diphosphate + L-Seryl-tRNA(Sec) (R08218, EC 6.1.1.11). Catalysed by seryl-tRNA synthetase: A11Q_89.

## Other genes on the map
- A11Q_tRNAgln: tRNA-Gln [K14223]
- A11Q_tRNAhis: tRNA-His [K14226]
- A11Q_tRNAmet3: tRNA-Met [K14230]
